# Alphaproteobacteria bacterium SO-S41

Carbohydrate-active enzymes of this genome, by CAZy family (locus or protein name [GenBank protein]).
Taxonomy ID: 2829083
Lineage: cellular organisms; Bacteria; Pseudomonadati; Pseudomonadota; Alphaproteobacteria; unclassified Alphaproteobacteria
Glycoside Hydrolases (GH) in 18 proteins; GlycosylTransferases (GT) in 53 proteins; Polysaccharide Lyases (PL) in 1 proteins; Carbohydrate Esterases (CE) in 2 proteins; Carbohydrate-Binding Modules (CBM) in 3 proteins

GH1 (2): sos41_28960 [BCW89729.1]; sos41_01020 (BglA) [BCW86976.1]
GH2 (1): sos41_40070 [BCW90831.1]
GH3 (1): sos41_24490 (NagZ) [BCW89291.1]
GH5 (1): sos41_35870 [BCW90418.1]
GH10 (1): sos41_30320 (CeX) [BCW89864.1]
GH13 (1): sos41_25350 (MalL) [BCW89373.1]
GH15 (1): sos41_29260 [BCW89759.1]
GH17+GT2 (1): sos41_33130 [BCW90145.1]
GH23 (2): sos41_20450 [BCW88895.1]; sos41_22160 [BCW89061.1]
GH29 (1): sos41_05090 [BCW87380.1]
GH57 (1): sos41_12770 [BCW88139.1]
GH102 (1): sos41_01820 [BCW87056.1]
GH103 (2): sos41_12270 (MltB) [BCW88089.1]; sos41_12260 [BCW88088.1]
GH163 (1): sos41_11180 [BCW87981.1]
GH178 (1): sos41_19850 [BCW88841.1]
GT1 (3): sos41_02330 (Murg_1) [BCW87107.1]; sos41_02370 [BCW87111.1]; sos41_08980 (RebG) [BCW87768.1]
GT2 (13): sos41_40810 [BCW90905.1]; sos41_33440 [BCW90176.1]; sos41_19810 [BCW88837.1]; sos41_36710 [BCW90501.1]; sos41_08510 (RgtE) [BCW87721.1]; sos41_14830 [BCW88344.1]; sos41_12360 [BCW88098.1]; sos41_40300 [BCW90854.1]; sos41_20600 [BCW88910.1]; sos41_25420 [BCW89380.1]; sos41_21400 [BCW88985.1]; sos41_01220 [BCW86996.1]; sos41_14170 [BCW88278.1]
GT4 (19): sos41_30370 (Msha_9) [BCW89869.1]; sos41_36680 (Msha_12) [BCW90498.1]; sos41_02350 (Msha_1) [BCW87109.1]; sos41_14840 (Msha_6) [BCW88345.1]; sos41_02360 (Msha_2) [BCW87110.1]; sos41_11350 (Msha_4) [BCW87998.1]; sos41_14880 (fragment) [BCW88349.1]; sos41_28950 [BCW89728.1]; sos41_36640 (Msha_10) (fragment) [BCW90494.1]; sos41_05890 (Msha_3) [BCW87460.1]; sos41_17860 (Msha_7) [BCW88645.1]; sos41_36660 (Msha_11) [BCW90496.1]; sos41_17670 (GlgM) [BCW88626.1]; sos41_14810 (fragment) [BCW88342.1]; sos41_12600 [BCW88122.1]; sos41_36670 [BCW90497.1]; sos41_19870 (Msha_8) [BCW88843.1]; sos41_30300 [BCW89862.1]; sos41_15060 [BCW88367.1]
GT4+GT4+GT4 (1): sos41_14780 (Msha_5) [BCW88339.1]
GT19 (1): sos41_25940 (LpxB) [BCW89431.1]
GT20 (1): sos41_29250 (OtsA) [BCW89758.1]
GT25 (2): sos41_36200 [BCW90450.1]; sos41_36210 [BCW90451.1]
GT26 (1): sos41_30360 [BCW89868.1]
GT28 (1): sos41_18890 (Murg_2) [BCW88747.1]
GT30 (1): sos41_34340 (WaaA) [BCW90266.1]
GT32 (1): sos41_08750 [BCW87745.1]
GT51 (4): sos41_12190 (Mtga_3) [BCW88081.1]; sos41_00080 (Mtga_1) [BCW86886.1]; sos41_09080 (Mtga_2) [BCW87778.1]; sos41_27020 (MrcA) [BCW89536.1]
GT119 (2): sos41_19730 (MrdB) [BCW88830.1]; sos41_18880 (FtsW) [BCW88746.1]
GTnc (2): sos41_15240 [BCW88385.1]; sos41_12860 (Kdsb_1) [BCW88148.1]
PL1 (1): sos41_06730 [BCW87543.1]
CE11 (1): sos41_18960 (LpxC) [BCW88754.1]
CE21 (1): sos41_30560 (fragment) [BCW89888.1]
CBM13+CBM13 (1): sos41_28300 [BCW89664.1]
CBM50 (2): sos41_00470 [BCW86923.1]; sos41_24380 [BCW89280.1]